Lelliottia_amnigena_S4_bc4_testmultiplegenomes (TheMEMOLab/SalmonMicrobialGenomeAtlas_SMGA): Glycerophospholipid metabolism
Organism: Lelliottia amnigena
5 reactions and 5 genes.
The model file names no subsystems; reactions are grouped by the subsystem or pathway that their identifiers have in BiGG, VMH, KEGG or MetaCyc, so a group may be only a fragment of its pathway.

- H2O + Sn-Glycero-3-phosphocholine => H+ + Glycerol 3-phosphate + Choline in the cytosol. sn Glycero 3 phosphocholine glycerophosphohydrolase (EC 3.1.4.2, 3.1.4.46), encoded by Lelliottia_amnigena_S4_bc4__testmultiplegenomes.RAST.CDS.2052.
- NAD+ + Glycerol 3-phosphate <=> H+ + NADH + Dihydroxyacetone phosphate in the cytosol. sn Glycerol 3 phosphate NAD plus 2 oxidoreductase (EC 1.1.1.8, 1.1.1.94), encoded by Lelliottia_amnigena_S4_bc4__testmultiplegenomes.RAST.CDS.2534.
- NADP+ + Glycerol 3-phosphate <=> H+ + NADPH + Dihydroxyacetone phosphate in the cytosol. sn Glycerol 3 phosphate NADP plus 2 oxidoreductase (EC 1.1.1.94), encoded by Lelliottia_amnigena_S4_bc4__testmultiplegenomes.RAST.CDS.2534.
- H+ + FAD + Glycerol 3-phosphate <=> FADH2 + Dihydroxyacetone phosphate in the cytosol. sn Glycerol 3 phosphate acceptor 2 oxidoreductase (EC 1.1.5.3, 1.1.99.5), encoded by Lelliottia_amnigena_S4_bc4__testmultiplegenomes.RAST.CDS.915 or Lelliottia_amnigena_S4_bc4__testmultiplegenomes.RAST.CDS.916 or Lelliottia_amnigena_S4_bc4__testmultiplegenomes.RAST.CDS.2033.
- H2O + Sn-Glycero-3-phosphoethanolamine => H+ + Glycerol 3-phosphate + Ethanolamine in the cytosol. sn Glycero 3 phosphoethanolamine glycerophosphohydrolase (EC 3.1.4.2, 3.1.4.46), encoded by Lelliottia_amnigena_S4_bc4__testmultiplegenomes.RAST.CDS.2052.

Genes: Lelliottia_amnigena_S4_bc4__testmultiplegenomes.RAST.CDS.2534, Lelliottia_amnigena_S4_bc4__testmultiplegenomes.RAST.CDS.915, Lelliottia_amnigena_S4_bc4__testmultiplegenomes.RAST.CDS.916, Lelliottia_amnigena_S4_bc4__testmultiplegenomes.RAST.CDS.2033, Lelliottia_amnigena_S4_bc4__testmultiplegenomes.RAST.CDS.2052